AGORA2 Klebsiella michiganensis MGH87: Benzoate degradation
Organism: Klebsiella michiganensis MGH87
6 reactions and 12 genes.
Reactions are grouped by the subsystem they have in other AGORA2 strains.

1. 4-oxalocrotonate tautomerase, EC 5.3.2.6
   2-Hydroxymuconate ⇌ 4-Oxalocrotonate  (cytoplasm)
   Genes: Klebsiella_michiganensis_MGH87__.RAST.CDS.1985 or Klebsiella_michiganensis_MGH87__.RAST.CDS.5385
   MetaNetX MNXR59574

2. protocatechuate 3,4-dioxygenase, EC 1.13.11.3
   Protocatechuate + O2 → 3-Carboxy-cis,cis-muconate + 2 proton  (cytoplasm)
   Genes: Klebsiella_michiganensis_MGH87__.RAST.CDS.1662 or Klebsiella_michiganensis_MGH87__.RAST.CDS.1663
   MetaNetX MNXR4119

3. 2-Carboxy-2,5-dihydro-5-oxofuran-2-acetate lyase (decyclizing), EC 5.5.1.2
   2-Carboxy-2,5-dihydro-5-oxofuran-2-acetate ⇌ 3-Carboxy-cis,cis-muconate + proton  (cytoplasm)
   Genes: Klebsiella_michiganensis_MGH87__.RAST.CDS.2190
   MetaNetX MNXR3655

4. 4-carboxymuconolactone decarboxylase, EC 4.1.1.44
   2-Carboxy-2,5-dihydro-5-oxofuran-2-acetate + proton → 5-Oxo-4,5-dihydrofuran-2-acetate + Carbon dioxide  (cytoplasm)
   Genes: Klebsiella_michiganensis_MGH87__.RAST.CDS.5339 or Klebsiella_michiganensis_MGH87__.RAST.CDS.2007 or Klebsiella_michiganensis_MGH87__.RAST.CDS.6510 or Klebsiella_michiganensis_MGH87__.RAST.CDS.2188
   MetaNetX MNXR228

5. 3-oxoadipate enol-lactone hydrolase, EC 3.1.1.24
   5-Oxo-4,5-dihydrofuran-2-acetate + Water → 3-Oxoadipate + proton  (cytoplasm)
   Genes: Klebsiella_michiganensis_MGH87__.RAST.CDS.2189
   MetaNetX MNXR4008

6. muconate cycloisomerase, EC 5.5.1.1
   cis,cis-Muconate + proton ⇌ mucolactone  (cytoplasm)
   Genes: Klebsiella_michiganensis_MGH87__.RAST.CDS.1756 or Klebsiella_michiganensis_MGH87__.RAST.CDS.1008
   MetaNetX MNXR3656

Genes: Klebsiella_michiganensis_MGH87__.RAST.CDS.1985, Klebsiella_michiganensis_MGH87__.RAST.CDS.5385, Klebsiella_michiganensis_MGH87__.RAST.CDS.1662, Klebsiella_michiganensis_MGH87__.RAST.CDS.1663, Klebsiella_michiganensis_MGH87__.RAST.CDS.5339, Klebsiella_michiganensis_MGH87__.RAST.CDS.2007, Klebsiella_michiganensis_MGH87__.RAST.CDS.6510, Klebsiella_michiganensis_MGH87__.RAST.CDS.2188, Klebsiella_michiganensis_MGH87__.RAST.CDS.1756, Klebsiella_michiganensis_MGH87__.RAST.CDS.1008, Klebsiella_michiganensis_MGH87__.RAST.CDS.2189, Klebsiella_michiganensis_MGH87__.RAST.CDS.2190